DUMP biosynthesis in Actinocatenispora sera

Class: Pyrimidine metabolism. Proteins placed by automatic annotation (unreviewed entries).

Sub-pathway: dUMP from dCTP
Step 1 of 1: dCTP deaminase (dUMP-forming) (EC 3.5.4.30). Genes: dcd (Asera_09740, A0A810KWZ9)
  dCTP + 2 H2O = dUMP + NH4(+) + diphosphate [RHEA:19205]

Sub-pathway: dUMP from dCTP (dUTP route)
Step 2 of 2: dUTP diphosphatase (EC 3.6.1.23). Genes: dut (Asera_39780, A0A810L2V4)
  dUTP + H2O = dUMP + diphosphate + H(+) [RHEA:10248]
